L-methionine biosynthesis via salvage pathway in Nocardia veterana

Class: Amino-acid biosynthesis. Proteins placed by automatic annotation (unreviewed entries).

Sub-pathway: S-methyl-5-thio-alpha-D-ribose 1-phosphate from S-methyl-5'-thioadenosine (phosphorylase route)
Step 1 of 1: S-methyl-5'-thioadenosine phosphorylase (EC 2.4.2.28). Genes: mtnP (HGA07_26645, A0A7X6M2N4)
  S-methyl-5'-thioadenosine + phosphate = 5-(methylsulfanyl)-alpha-D-ribose 1-phosphate + adenine [RHEA:11852]

Sub-pathway: L-methionine from S-methyl-5-thio-alpha-D-ribose 1-phosphate
Step 1 of 6: S-methyl-5-thioribose-1-phosphate isomerase (EC 5.3.1.23). Genes: mtnA (HGA07_06670, A0A7X6LVK4)
  5-(methylsulfanyl)-alpha-D-ribose 1-phosphate = 5-(methylsulfanyl)-D-ribulose 1-phosphate [RHEA:19989]
Step 3 of 6: acireductone synthase (EC 3.1.3.77). Genes: mtnC (HGA07_06680, A0A7X6RH97)
  5-methylsulfanyl-2,3-dioxopentyl phosphate + H2O = 1,2-dihydroxy-5-(methylsulfanyl)pent-1-en-3-one + phosphate [RHEA:21700]
Step 5 of 6: acireductone dioxygenase (Fe(2+)-requiring) (EC 1.13.11.54); acireductone dioxygenase (Ni(2+)-requiring) (EC 1.13.11.53). Genes: mtnD (HGA07_06675, A0A7X6LVJ5)
  1,2-dihydroxy-5-(methylsulfanyl)pent-1-en-3-one + O2 = 4-methylsulfanyl-2-oxobutanoate + formate + 2 H(+) [RHEA:24504]
  1,2-dihydroxy-5-(methylsulfanyl)pent-1-en-3-one + O2 = 3-(methylsulfanyl)propanoate + CO + formate + 2 H(+) [RHEA:14161]
